Protein lipoylation via endogenous pathway in Rubellimicrobium rubrum

Class: Protein modification. Proteins placed by automatic annotation (unreviewed entries).

Sub-pathway: protein N(6)-(lipoyl)lysine from octanoyl-[acyl-carrier-protein]
Step 1 of 2: lipoyl(octanoyl) transferase (EC 2.3.1.181). Genes: lipB (FHG66_08740, A0A5C4MX64)
  octanoyl-[ACP] + L-lysyl-[protein] = N(6)-octanoyl-L-lysyl-[protein] + holo-[ACP] + H(+) [RHEA:17665]
Step 2 of 2: lipoyl synthase (EC 2.8.1.8). Genes: lipA (FHG66_06490, A0A5C4MYA8)
  [[Fe-S] cluster scaffold protein carrying a second [4Fe-4S](2+) cluster] + N(6)-octanoyl-L-lysyl-[protein] + 2 oxidized [2Fe-2S]-[ferredoxin] + 2 S-adenosyl-L-methionine + 4 H(+) = [[Fe-S] cluster scaffold protein] + N(6)-[(R)-dihydrolipoyl]-L-lysyl-[protein] + 4 Fe(3+) + 2 hydrogen sulfide + 2 5'-deoxyadenosine + 2 L-methionine + 2 reduced [2Fe-2S]-[ferredoxin] [RHEA:16585]
